MapMan bin: Coenzyme metabolism > chlorophyll metabolism > chlorophyll biosynthesis > divinyl chlorophyllide-a 8-vinyl-reductase (DVR)
Species: Durio zibethinus
Database: MapMan bin assignment (PLAZA 5.0)
Identifier: 7.13.1.7
Parent bin: Coenzyme metabolism > chlorophyll metabolism > chlorophyll biosynthesis

Genes assigned to this bin (1):
- Duzib052G0675
